IMP biosynthesis via salvage pathway in Micromonospora auratinigra

Class: Purine metabolism. Proteins placed by automatic annotation (unreviewed entries).

Sub-pathway: IMP from hypoxanthine
Step 1 of 1: hypoxanthine phosphoribosyltransferase (EC 2.4.2.8). Genes: GA0070611_4256 (A0A1A8ZYI5)
  GMP + diphosphate = guanine + 5-phospho-alpha-D-ribose 1-diphosphate [RHEA:25424]
  IMP + diphosphate = hypoxanthine + 5-phospho-alpha-D-ribose 1-diphosphate [RHEA:17973]
